# Monobactam biosynthesis - Bacillus carboniphilus
KEGG pathway bcao00261
Organism: Bacillus carboniphilus (Prokaryotes > Bacteria > Bacilli > Bacillus)
Projected from a reference pathway through KEGG orthologs, so not all of it need apply to this organism.
Class: Metabolism > Biosynthesis of other secondary metabolites

Monobactams are beta-lactam antibiotics containing a monocyclic beta-lactam nucleus, which is structurally different from penicillin and cephalosporin core structures with another fused ring. This diagram shows biosynthesis of nocardicin A, a naturally occurring monobactam, via the pentapeptide formed by condensation of L-4-hydroxyphenylglycine (L-pHPG), L-arginine and L-serine. Other naturally occurring monobactams are also shown but the biosynthetic pathway is not yet fully characterized. Sulfazecin and other 3-aminomonobactamic acid derivatives are derived from serine or threonine, and tabtoxinine-beta-lactam is a phytotoxin. Aztreonam, a synthetic monobactam originally isolated as SQ 26,180 from Chromobacterium violaceum, is the first clinically used monobactam.

Reactions:
L-Aspartate => 4-Phospho-L-aspartate. ATP + L-Aspartate <=> ADP + 4-Phospho-L-aspartate (R00480, EC 2.7.2.4). Catalysed by aspartate kinase: dapG (LC087_04835), LC087_08595.
Sulfate => Adenylyl sulfate. ATP + Sulfate <=> Diphosphate + Adenylyl sulfate (R00529, EC 2.7.7.4). Catalysed by sulfate adenylyltransferase: sat (LC087_11500).
Pyruvate + L-Aspartate 4-semialdehyde => (2S,4S)-4-Hydroxy-2,3,4,5-tetrahydrodipicolinate. L-Aspartate 4-semialdehyde + Pyruvate <=> (2S,4S)-4-Hydroxy-2,3,4,5-tetrahydrodipicolinate + H2O (R10147, EC 4.3.3.7). Catalysed by 4-hydroxy-tetrahydrodipicolinate synthase: dapA (LC087_04830).
(2S,4S)-4-Hydroxy-2,3,4,5-tetrahydrodipicolinate => 2,3,4,5-Tetrahydrodipicolinate. 2,3,4,5-Tetrahydrodipicolinate + NAD+ + H2O <=> (2S,4S)-4-Hydroxy-2,3,4,5-tetrahydrodipicolinate + NADH + H+ (R04198, EC 1.17.1.8). Catalysed by 4-hydroxy-tetrahydrodipicolinate reductase: dapB (LC087_06170).
(2S,4S)-4-Hydroxy-2,3,4,5-tetrahydrodipicolinate => 2,3,4,5-Tetrahydrodipicolinate. 2,3,4,5-Tetrahydrodipicolinate + NADP+ + H2O <=> (2S,4S)-4-Hydroxy-2,3,4,5-tetrahydrodipicolinate + NADPH + H+ (R04199, EC 1.17.1.8). Catalysed by 4-hydroxy-tetrahydrodipicolinate reductase: dapB.

Other genes on the map:
LC087_04840: aspartate-semialdehyde dehydrogenase [K00133; EC 1.2.1.11]
